A KEGG organism pathway
Organism: Coxiella endosymbiont of Amblyomma nuttalli (Prokaryotes > Bacteria > other Gammaproteobacteria > Coxiella)
Genes are placed on KEGG's reference pathway by orthology. The organism may not use every step.

Reactions:
- Agmatine => Putrescine. Agmatine + H2O <=> Putrescine + Urea (R01157, EC 3.5.3.11). Catalysed by agmatinase: CEAn_00639.
- L-Ornithine => Putrescine. L-Ornithine <=> Putrescine + CO2 (R00670, EC 4.1.1.17). Catalysed by ornithine decarboxylase: CEAn_00641.
- L-erythro-4-Hydroxyglutamate => (4R)-4-Hydroxy-2-oxoglutarate. L-erythro-4-Hydroxyglutamate + 2-Oxoglutarate <=> (4R)-4-Hydroxy-2-oxoglutarate + L-Glutamate (R05052, EC 2.6.1.1). Catalysed by aspartate aminotransferase: CEAn_00341.

The pathway described above: Arginine and proline metabolism - Coxiella endosymbiont of Amblyomma nuttalli
KEGG pathway ceno00330
Class: Metabolism > Amino acid metabolism
